Path2Models BMID000000141859: Carbon fixation in photosynthetic organisms
Organism: Malassezia globosa (strain ATCC MYA-4612 / CBS 7966)
18 reactions and 18 genes.
The model assigns no subsystems; reactions are grouped by the KEGG pathway of their KEGG reaction, so a group may be only a fragment of its pathway. Arrows are two-way because the pipeline did not curate directions.

- D-fructofuranose 1,6-bisphosphate(4-) <=> D-glyceraldehyde 3-phosphate + glycerone phosphate in the intracellular. D-fructose-1,6-bisphosphate D-glyceraldehyde-3-phosphate-lyase (glycerone-phosphate-forming) (EC 4.1.2.13), encoded by MGL_2217.
- H(+) + NADH(2-) + 3-phosphonato-D-glyceroyl phosphate(4-) <=> D-glyceraldehyde 3-phosphate + NAD(+) + phosphate in the intracellular. D-glyceraldehyde-3-phosphate:NAD+ oxidoreductase (phosphorylating) (EC 1.2.1.12, 1.2.1.13, 1.2.1.59), encoded by MGL_0961.
- glycerone phosphate <=> D-glyceraldehyde 3-phosphate in the intracellular. D-glyceraldehyde-3-phosphate aldose-ketose-isomerase (EC 5.3.1.1), encoded by MGL_0647 or MGL_2363.
- sedoheptulose 7-phosphate(2-) + D-glyceraldehyde 3-phosphate <=> D-xylulose 5-phosphate(2-) + D-ribose 5-phosphate in the intracellular. Sedoheptulose-7-phosphate:D-glyceraldehyde-3-phosphate glycolaldehyde transferase (EC 2.2.1.1), encoded by MGL_1092.
- D-ribulose 5-phosphate(2-) <=> D-ribose 5-phosphate in the intracellular. D-ribose-5-phosphate aldose-ketose-isomerase (EC 5.3.1.20, 5.3.1.6), encoded by MGL_3095.
- D-xylulose 5-phosphate(2-) <=> D-ribulose 5-phosphate(2-) in the intracellular. D-Ribulose-5-phosphate 3-epimerase (EC 5.1.3.1), encoded by MGL_1861.
- D-xylulose 5-phosphate(2-) + D-erythrose 4-phosphate(2-) <=> D-glyceraldehyde 3-phosphate + beta-D-fructofuranose 6-phosphate(2-) in the intracellular. D-Fructose 6-phosphate:D-glyceraldehyde-3-phosphate glycolaldehyde transferase (EC 2.2.1.1), encoded by MGL_1092.
- H(+) + 3-phosphonato-D-glyceroyl phosphate(4-) + NADPH <=> NADP(+) + D-glyceraldehyde 3-phosphate + phosphate in the intracellular. D-glyceraldehyde-3-phosphate:NADP+ oxidoreductase (phosphorylating) (EC 1.2.1.13, 1.2.1.59), encoded by MGL_0961.
- CO(2) + pyruvate + NADPH <=> NADP(+) + (S)-malate in the intracellular. (S)-Malate:NADP+ oxidoreductase(oxaloacetate-decarboxylating) (EC 1.1.1.38, 1.1.1.39, 1.1.1.40, 4.1.1.3), encoded by MGL_2702.
- H(+) + NADH(2-) + oxaloacetate <=> NAD(+) + (S)-malate in the intracellular. (S)-malate:NAD+ oxidoreductase (EC 1.1.1.299, 1.1.1.37, 1.1.1.38), encoded by MGL_2703 or MGL_3809.
- NAD(+) + (S)-malate <=> NADH(2-) + CO(2) + pyruvate in the intracellular. (S)-malate:NAD+ oxidoreductase (decarboxylating) (EC 1.1.1.38, 1.1.1.39, 1.1.1.40, 4.1.1.3), encoded by MGL_2702.
- CO(2) + ADP + phosphoenolpyruvate <=> ATP + oxaloacetate in the intracellular. ATP:oxaloacetate carboxy-lyase (transphosphorylating;phosphoenolpyruvate-forming) (EC 4.1.1.49), encoded by MGL_1615.
- oxaloacetate + L-glutamate <=> 2-oxoglutarate + L-aspartate(1-) in the intracellular. L-Aspartate:2-oxoglutarate aminotransferase (EC 2.6.1.1), encoded by MGL_0869 or MGL_3528 or MGL_3609.
- pyruvate + L-glutamate <=> 2-oxoglutarate + L-alanine zwitterion in the intracellular. L-Alanine:2-oxoglutarate aminotransferase (EC 2.6.1.2), encoded by MGL_3609 or MGL_0855 or MGL_0869 or MGL_3528.
- H(+) + oxaloacetate + phosphate <=> CO(2) + H2O + phosphoenolpyruvate in the intracellular. phosphate:oxaloacetate carboxy-lyase (adding phosphate;phosphoenolpyruvate-forming) (EC 4.1.1.31), encoded by MGL_1615.
- H2O + D-fructofuranose 1,6-bisphosphate(4-) <=> beta-D-fructofuranose 6-phosphate(2-) + phosphate in the intracellular. D-Fructose-1,6-bisphosphate 1-phosphohydrolase (EC 3.1.3.11), encoded by MGL_0335 or MGL_0801.
- D-erythrose 4-phosphate(2-) + glycerone phosphate <=> sedoheptulose 1,7-bisphosphate(4-) in the intracellular. Sedoheptulose 1,7-bisphosphate D-glyceraldehyde-3-phosphate-lyase (EC 4.1.2.-, 4.1.2.13), encoded by MGL_2217.
- 3-phosphonato-D-glyceroyl phosphate(4-) + ADP <=> 3-phospho-D-glycerate + ATP in the intracellular. ATP:3-phospho-D-glycerate 1-phosphotransferase (EC 2.7.2.3), encoded by MGL_4179.

Genes: MGL_2217, MGL_0961, MGL_0647, MGL_2363, MGL_0335, MGL_0801, MGL_4179, MGL_1615, MGL_2703, MGL_3809, MGL_1092, MGL_3095, MGL_1861, MGL_0869, MGL_3528, MGL_3609, MGL_0855, MGL_2702